1,4-dihydroxy-2-naphthoate biosynthesis in Phocaeicola plebeius

Class: Quinol/quinone metabolism. Proteins placed by automatic annotation (unreviewed entries).

Sub-pathway: 1,4-dihydroxy-2-naphthoate from chorismate
Step 2 of 7: 2-succinyl-5-enolpyruvyl-6-hydroxy-3-cyclohexene-1-carboxylic-acid synthase (EC 2.2.1.9). Genes: menD (DXD04_03355, A0A3E4N5Z3)
  isochorismate + 2-oxoglutarate + H(+) = 5-enolpyruvoyl-6-hydroxy-2-succinyl-cyclohex-3-ene-1-carboxylate + CO2 [RHEA:25593]
Step 6 of 7: 1,4-dihydroxy-2-naphthoyl-CoA synthase (EC 4.1.3.36). Genes: menB (DXD04_03350, A0A3E4N6C4)
  2-succinylbenzoyl-CoA + H(+) = 1,4-dihydroxy-2-naphthoyl-CoA + H2O [RHEA:26562]
